One subsystem of EMBL GEMs Tumebacillus flagellatus GST4, a genome-scale metabolic model of Tumebacillus flagellatus GST4: 6 reactions and 3 genes.
The model file names no subsystems; reactions are grouped by the subsystem or pathway that their identifiers have in BiGG, VMH, KEGG or MetaCyc, so a group may be only a fragment of its pathway.

1. GLYCL 2, EC 2.1.2.10
   CO2 + 5,10-Methylenetetrahydrofolate + NADH + Ammonium => Glycine + NAD+ + 5,6,7,8-Tetrahydrofolate  (cytosol)
   Genes: WP_052035793.1

2. Nitrous oxide reductase (nadh), EC 1.7.99.6
   H+ + Nitrous oxide + NADH => H2O + NAD+ + Nitrogen  (cytosol)
   Genes: WP_038090275.1

3. Nitrate reductase (Menaquinol-8) (periplasm), EC 1.7.99.4
   Menaquinol 8 [cytosol] + Nitrate [periplasm] => Menaquinone 8 [cytosol] + H2O [periplasm] + Nitrite [periplasm]

4. Nitrite Reductase (Ubiquinole-8, periplasm)
   3 Ubiquinol-8 [cytosol] + 2 H+ [periplasm] + Nitrite [periplasm] => 3 Ubiquinone-8 [cytosol] + 2 H2O [periplasm] + Ammonium [periplasm]

5. Nitrite Reductase (Menaquinole-8, periplasm)
   3 Menaquinol 8 [cytosol] + 2 H+ [periplasm] + Nitrite [periplasm] => 3 Menaquinone 8 [cytosol] + 2 H2O [periplasm] + Ammonium [periplasm]

6. Ferredoxin-Nitrite Reductase, EC 1.7.7.1
   8 H+ + Nitrite + 6 Reduced ferredoxin => 2 H2O + Ammonium + 6 Oxidized ferredoxin  (cytosol)
   Genes: WP_038083284.1

Subsystem: Nitrogen metabolism